EMBL GEMs Streptomyces bingchenggensis BCW 1: Fatty Acid Degradation
Organism: Streptomyces bingchenggensis BCW 1
3 reactions and 8 genes.
The model file names no subsystems; reactions are grouped by the subsystem or pathway that their identifiers have in BiGG, VMH, KEGG or MetaCyc, so a group may be only a fragment of its pathway.

- Crotonoyl-CoA + H+ + NADH → Butanoyl-CoA + NAD+ in the cytosol. Acyl-CoA dehydrogenase (butanoyl-CoA) (EC 1.3.99.2), encoded by WP_014174810.1 or WP_014179489.1 or WP_014182266.1 or WP_043487015.1.
- H+ + Trans-Hex-2-enoyl-CoA + NADH → Hexanoyl-CoA (n-C6:0CoA) + NAD+ in the cytosol. Acyl-CoA dehydrogenase (hexanoyl-CoA) (EC 1.3.1.44), encoded by WP_014182266.1 or WP_043487015.1.
- ATP + CoA + Tetradecanoate (n-C14:0) → AMP + Diphosphate + Tetradecanoyl-CoA (n-C14:0CoA) in the cytosol. Fatty acid  CoA ligase  tetradecanoate, encoded by WP_014175556.1 or WP_014180949.1 or WP_043488363.1 or WP_055414066.1.